A KEGG organism pathway
Organism: Agrobacterium leguminum (Prokaryotes > Bacteria > Alphaproteobacteria > Agrobacterium)
Genes are placed on KEGG's reference pathway by orthology. The organism may not use every step.

[Genes]
mfd (CFBP4996_07225): transcription-repair coupling factor [K03723; EC 5.6.2.4]
uvrA (CFBP4996_05945): excinuclease ABC subunit UvrA [K03701]
uvrB (CFBP4996_08250): excinuclease ABC subunit UvrB [K03702]
uvrC (CFBP4996_04020): excinuclease ABC subunit UvrC [K03703]
CFBP4996_08530: ATP-dependent helicase [K03657; EC 5.6.2.4]
CFBP4996_08645: UvrD-helicase domain-containing protein [K03657; EC 5.6.2.4]
CFBP4996_24345: ATP-dependent helicase [K03657; EC 5.6.2.4]
polA (CFBP4996_13515): DNA polymerase I [K02335; EC 2.7.7.7]
ligA (CFBP4996_08750): NAD-dependent DNA ligase LigA [K01972; EC 6.5.1.2]

This pathway is Nucleotide excision repair - Agrobacterium leguminum.
KEGG pathway aleg03420
Class: Genetic Information Processing > Replication and repair
